Phytoene biosynthesis in Streptacidiphilus pinicola

Class: Carotenoid biosynthesis. Proteins placed by automatic annotation (unreviewed entries).

Other members. Genes: hpnD (DN069_05645, A0A2X0ITJ3)
